Flagellar assembly - Acinetobacter wanghuae
KEGG pathway awg02040
Organism: Acinetobacter wanghuae (Prokaryotes > Bacteria > other Gammaproteobacteria > Acinetobacter)
The steps and any description are KEGG's general ones. This genome's genes are matched to them by orthology.
Class: Cellular Processes > Cell motility

[Genes]
* rpoD (GFH30_09580): RNA polymerase sigma factor RpoD [K03086]
* GFH30_02725: RNA polymerase factor sigma-54 [K03092]
